Protein biosynthesis > ribosome biogenesis > small ribosomal subunit (SSU) > SSU processome > pre-40S ribosomal subunit nuclear assembly > UtpB module > assembly factor (TOZ)
Pisum sativum, MapMan bin assignment (PLAZA 5.0)

Identifier: 17.1.3.2.1.3.4
Parent bin: Protein biosynthesis > ribosome biogenesis > small ribosomal subunit (SSU) > SSU processome > pre-40S ribosomal subunit nuclear assembly > UtpB module

Genes assigned to this bin (1):
- Psat4g058120
